# C5-Branched dibasic acid metabolism - Bucephala clangula (common goldeneye)
KEGG pathway bcla00660
Organism: Bucephala clangula (common goldeneye) (Eukaryotes > Animals > Birds > Anseriformes)
Derived from the reference map by orthology, which does not show that the pathway is active here.
Only part of this genome's gene assignments is listed here.
Class: Metabolism > Carbohydrate metabolism

Reactions
* (3S)-Citramalyl-CoA <=> Pyruvate. (3S)-Citramalyl-CoA <=> Acetyl-CoA + Pyruvate (R00237, EC 4.1.3.25). Catalysed by (S)-citramalyl-CoA lyase: CLYBL (308443763).
